Organism: Populus trichocarpa
Source: MapMan bin assignment (PLAZA 5.0)

Genes assigned to this bin (11):
- LOC18094994 (callose synthase 2)
- LOC18099014 (callose synthase 5)
- LOC18104634 (callose synthase 12)
- LOC7453821 (callose synthase 10)
- LOC7460528 (callose synthase 9)
- LOC7463606 (callose synthase 3)
- LOC7464648 (callose synthase 7)
- LOC7468731 (callose synthase 7)
- LOC7471839 (callose synthase 11)
- LOC7471885 (putative callose synthase 8)
- LOC7483272 (callose synthase 3)

MapMan bin: Cell wall organisation > callose > callose synthase
Identifier: 21.7.1
Parent bin: Cell wall organisation > callose
